MapMan bin: Protein translocation > chloroplast > thylakoid membrane Sec1 translocation system
Species: Musa acuminata
Database: MapMan bin assignment (PLAZA 5.0)
Identifier: 23.1.5
Parent bin: Protein translocation > chloroplast
Child terms with annotated genes: Protein translocation > chloroplast > thylakoid membrane Sec1 translocation system > component SecA1 (1); Protein translocation > chloroplast > thylakoid membrane Sec1 translocation system > component SecY1 (1); Protein translocation > chloroplast > thylakoid membrane Sec1 translocation system > component SecE1 (1)

Protein translocation > chloroplast > thylakoid membrane Sec1 translocation system > component SecA1 (1):
Ma02_g03940

Protein translocation > chloroplast > thylakoid membrane Sec1 translocation system > component SecY1 (1):
Ma04_g12700

Protein translocation > chloroplast > thylakoid membrane Sec1 translocation system > component SecE1 (1):
Ma03_g05430
